2-deoxy-D-ribose 1-phosphate degradation in Photorhabdus cinerea

Class: Carbohydrate degradation. Proteins placed by automatic annotation (unreviewed entries).

Sub-pathway: D-glyceraldehyde 3-phosphate and acetaldehyde from 2-deoxy-alpha-D-ribose 1-phosphate
Step 2 of 2: deoxyribose-phosphate aldolase (EC 4.1.2.4). Genes: deoC (C5469_09340, A0A7X5QDD7)
  2-deoxy-D-ribose 5-phosphate = D-glyceraldehyde 3-phosphate + acetaldehyde [RHEA:12821]
